Organism: Kangiella koreensis DSM 16069. Proteins placed by automatic annotation (unreviewed entries).

Sub-pathway: precorrin-2 from uroporphyrinogen III
Step 1 of 1: uroporphyrinogen-III C-methyltransferase (EC 2.1.1.107); precorrin-2 dehydrogenase (EC 1.3.1.76); sirohydrochlorin ferrochelatase (EC 4.99.1.4). Genes: cysG (Kkor_0729, C7RA30)
  uroporphyrinogen III + 2 S-adenosyl-L-methionine = precorrin-2 + 2 S-adenosyl-L-homocysteine + H(+) [RHEA:32459]
  precorrin-2 + NAD(+) = sirohydrochlorin + NADH + 2 H(+) [RHEA:15613]
  siroheme + 2 H(+) = sirohydrochlorin + Fe(2+) [RHEA:24360]

Pathway: siroheme biosynthesis (porphyrin-containing compound metabolism) in Kangiella koreensis DSM 16069.
